One subsystem of EMBL GEMs Litorimicrobium taeanense DSM 22007, a genome-scale metabolic model of Litorimicrobium taeanense DSM 22007: 11 reactions and 10 genes.
The model file names no subsystems; reactions are grouped by the subsystem or pathway that their identifiers have in BiGG, VMH, KEGG or MetaCyc, so a group may be only a fragment of its pathway.

reaction | equation | compartment | EC | gene rule | PMID
Murein D,D-carboxypeptidase (murein5p3p) (periplasm) | H2O + Two linked disacharide pentapeptide and tripeptide murein units (uncrosslinked, middle of chain) => D-Alanine + Two linked disacharide tetrapeptide and tripeptide murein units (uncrosslinked, middle of chain) | periplasm | 3.4.16.4 | WP_090268270.1 or WP_090269034.1 or WP_090269127.1 | -
Murein polymerizing transglycosylase | 2 Undecaprenyl-diphospho-N-acetylmuramoyl-(N-acetylglucosamine)-L-ala-D-glu-meso-2,6-diaminopimeloyl-D-ala-D-ala [cytosol] => 2 H+ [cytosol] + 2 Undecaprenyl diphosphate [cytosol] + Two linked disacharide pentapeptide murein units (uncrosslinked, middle of chain) [periplasm] | several | - | WP_090266530.1 or WP_090269374.1 or WP_090269671.1 or WP_090270607.1 or (WP_090269216.1 and WP_090269374.1) | -
Murein crosslinking transpeptidase 1A:(A2pm->D-ala) (periplasm) | Two linked disacharide pentapeptide murein units (uncrosslinked, middle of chain) => D-Alanine + Two disacharide linked murein units, pentapeptide crosslinked tetrapeptide (A2pm->D-ala) (middle of chain) | periplasm | - | WP_090269194.1 or WP_090270607.1 | -
Murein D,D-carboxypeptidase (murein5px4p) (periplasm) | H2O + Two disacharide linked murein units, pentapeptide crosslinked tetrapeptide (A2pm->D-ala) (middle of chain) => D-Alanine + Two disacharide linked murein units, tetrapeptide corsslinked tetrapeptide (A2pm->D-ala) (middle of chain) | periplasm | 3.4.16.4 | WP_090268270.1 or WP_090269034.1 or WP_090269127.1 | -
Murein crosslinking transpeptidase 1B:(A2pm->A2pm) (periplasm) | Two linked disacharide pentapeptide murein units (uncrosslinked, middle of chain) => D-Alanyl-D-alanine + Two disacharide linked murein units, pentapeptide corsslinked tripeptide (A2pm->A2pm) (middle of chain) | periplasm | - | WP_090269194.1 or WP_090270607.1 | -
Murein L,D-carboxypeptidase (murein5px3p) (periplasm) | H2O + Two disacharide linked murein units, pentapeptide corsslinked tripeptide (A2pm->A2pm) (middle of chain) => D-Alanyl-D-alanine + Two disacharide linked murein units, tripeptide crosslinked tripeptide (A2pm->A2pm) (middle of chain) | periplasm | 3.4.17.13 | - | -
Murein D,D-carboxypeptidase (murein5p5p) (periplasm) | H2O + Two linked disacharide pentapeptide murein units (uncrosslinked, middle of chain) => D-Alanine + Two linked disacharide pentapeptide and tetrapeptide murein units (uncrosslinked, middle of chain) | periplasm | 3.4.16.4 | WP_090268270.1 or WP_090269034.1 or WP_090269127.1 | -
Murein D,D-carboxypeptidase (murein5p4p) (periplasm) | H2O + Two linked disacharide pentapeptide and tetrapeptide murein units (uncrosslinked, middle of chain) => D-Alanine + Two linked disacharide tetrapeptide murein units (uncrosslinked, middle of chain) | periplasm | 3.4.16.4 | WP_090268270.1 or WP_090269034.1 or WP_090269127.1 | -
Murein polymerizing transglycosylase 2 (three linked units) | Undecaprenyl-diphospho-N-acetylmuramoyl-(N-acetylglucosamine)-L-ala-D-glu-meso-2,6-diaminopimeloyl-D-ala-D-ala [cytosol] + Two linked disacharide pentapeptide murein units (uncrosslinked, middle of chain) [periplasm] => H+ [cytosol] + Undecaprenyl diphosphate [cytosol] + Three linked disacharide pentapeptide murein units (uncrosslinked, middle of chain) [periplasm] | several | - | WP_090269096.1 or WP_090269374.1 or WP_090270607.1 or (WP_090269216.1 and WP_090269374.1) | -
Murein crosslinking transpeptidase 1A:(A2pm->D-ala) (periplasm) | Three linked disacharide pentapeptide murein units (uncrosslinked, middle of chain) => 2 D-Alanine + Three disacharide linked murein units (pentapeptide crosslinked tetrapeptide (A2pm->D-ala) tetrapeptide corsslinked tetrapeptide (A2pm->D-ala)) (middle of chain) | periplasm | - | WP_090269194.1 or WP_090270607.1 | -
Murein D,D-carboxypeptidase (murein5px4px4p) (periplasm) | H2O + Three disacharide linked murein units (pentapeptide crosslinked tetrapeptide (A2pm->D-ala) tetrapeptide corsslinked tetrapeptide (A2pm->D-ala)) (middle of chain) => D-Alanine + Three disacharide linked murein units (tetrapeptide crosslinked tetrapeptide (A2pm->D-ala) & tetrapeptide corsslinked tetrapeptide (A2pm->D-ala)) (middle of chain) | periplasm | 3.4.16.4 | WP_090268270.1 or WP_090269034.1 or WP_090269127.1 | -

Genes: WP_090269194.1, WP_090270607.1, WP_090268270.1, WP_090269034.1, WP_090269127.1, WP_090266530.1, WP_090269374.1, WP_090269671.1, WP_090269216.1, WP_090269096.1

Subsystem: Murein Biosynthesis